AGORA2 Bifidobacterium longum ERR2230133: Pyruvate metabolism
Organism: Bifidobacterium longum ERR2230133
12 reactions and 12 genes.

- Aminoacetaldehyde + H2O + NAD+ ⇌ Glycine + 2 H+ + NADH in the cytosol. aldehyde dehydrogenase (aminoacetaldehyde, nad[c]) (EC 1.2.1.3), encoded by ERR2230133.contigs.RAST.CDS.1941.
- Acetaldehyde + CoA + NAD+ ⇌ Acetyl-CoA + H+ + NADH in the cytosol. acetaldehyde dehydrogenase (acetylating) (EC 1.2.1.10), encoded by ERR2230133.contigs.RAST.CDS.1735.
- Acetyl-CoA + Carboxybiotin-carboxyl-carrier protein → Holocarboxylase (biotin covalent bound to Lys residue of apoC) + Malonyl-CoA in the cytosol. Acetyl-CoA:carbon-dioxide ligase (ADP-forming) (EC 6.4.1.2), encoded by ERR2230133.contigs.RAST.CDS.61 and ERR2230133.contigs.RAST.CDS.61.
- Acetyl-CoA + phosphate ⇌ Acetyl phosphate + CoA in the cytosol. phosphotransacetylase (EC 2.3.1.8), encoded by ERR2230133.contigs.RAST.CDS.1358.
- Acetate + ATP ⇌ Acetyl phosphate + ADP in the cytosol. acetate kinase (EC 2.7.2.1), encoded by ERR2230133.contigs.RAST.CDS.1359.
- Acetyl phosphate + H2O → Acetate + H+ + phosphate in the cytosol. acylphosphatase (2) (EC 3.6.1.7), encoded by ERR2230133.contigs.RAST.CDS.1001.
- D-Glyceraldehyde + H+ + NADH ⇌ Glycerol + NAD+ in the cytosol. alcohol dehydrogenase (glycerol) (EC 1.1.1.1), encoded by ERR2230133.contigs.RAST.CDS.1735 or ERR2230133.contigs.RAST.CDS.375.
- 2 Ferricytochrome c + L-lactate → 2 Ferrocytochrome C + 2 H+ + Pyruvate in the cytosol. L-Lactate dehydrogenase, irreversible, encoded by ERR2230133.contigs.RAST.CDS.1889 or ERR2230133.contigs.RAST.CDS.986.
- CoA + Pyruvate → Acetyl-CoA + Formate in the cytosol. pyruvate formate lyase (EC 2.3.1.54), encoded by ERR2230133.contigs.RAST.CDS.1332 or ERR2230133.contigs.RAST.CDS.1331.
- L-lactate + Ubiquinone-8 → Pyruvate + Ubiquinol-8 in the cytosol. L-Lactate dehydrogenase (ubiquinone) (EC 1.1.2.3), encoded by ERR2230133.contigs.RAST.CDS.1889 or ERR2230133.contigs.RAST.CDS.986.
- L-lactate + Menaquinone 8 → Menaquinol 8 + Pyruvate in the cytosol. L-Lactate dehydrogenase (menaquinone) (EC 1.1.2.3), encoded by ERR2230133.contigs.RAST.CDS.986 or ERR2230133.contigs.RAST.CDS.1889.
- H+ + Oxaloacetate + phosphate ⇌ CO2 + H2O + Phosphoenolpyruvate in the cytosol. phosphoenolpyruvate carboxylase, reversible (EC 4.1.1.31), encoded by ERR2230133.contigs.RAST.CDS.1804.